# Valine, leucine and isoleucine degradation - Priestia megaterium QM B1551
KEGG pathway bmq00280
Organism: Priestia megaterium QM B1551 (Prokaryotes > Bacteria > Bacilli > Priestia)
The steps and any description are KEGG's general ones. This genome's genes are matched to them by orthology.
Class: Metabolism > Amino acid metabolism

Leucine degradation, leucine => acetoacetate + acetyl-CoA (module M00036, partly present):
1) L-Leucine <=> 4-Methyl-2-oxopentanoate. L-Leucine + 2-Oxoglutarate <=> 4-Methyl-2-oxopentanoate + L-Glutamate (R01090, EC 2.6.1.42). Catalysed by branched-chain amino acid aminotransferase: ilvK (BMQ_2513).
2) 4-Methyl-2-oxopentanoate + Enzyme N6-(lipoyl)lysine => [Dihydrolipoyllysine-residue (2-methylpropanoyl)transferase] S-(3-methylbutanoyl)dihydrolipoyllysine. 4-Methyl-2-oxopentanoate + Thiamin diphosphate <=> 3-Methyl-1-hydroxybutyl-ThPP + CO2 (R07601, EC 1.2.4.4). Catalysed by 2-oxoisovalerate dehydrogenase E1 component subunit alpha: bkdAA (BMQ_4439); 2-oxoisovalerate dehydrogenase E1 component subunit beta: bkdAB (BMQ_4438). Then: 3-Methyl-1-hydroxybutyl-ThPP + Enzyme N6-(lipoyl)lysine <=> [Dihydrolipoyllysine-residue (2-methylpropanoyl)transferase] S-(3-methylbutanoyl)dihydrolipoyllysine + Thiamin diphosphate (R07602, EC 1.2.4.4). Catalysed by 2-oxoisovalerate dehydrogenase E1 component subunit alpha: bkdAA; 2-oxoisovalerate dehydrogenase E1 component subunit beta: bkdAB.
3) [Dihydrolipoyllysine-residue (2-methylpropanoyl)transferase] S-(3-methylbutanoyl)dihydrolipoyllysine => 3-Methylbutanoyl-CoA + Enzyme N6-(dihydrolipoyl)lysine. 3-Methylbutanoyl-CoA + Enzyme N6-(dihydrolipoyl)lysine <=> CoA + [Dihydrolipoyllysine-residue (2-methylpropanoyl)transferase] S-(3-methylbutanoyl)dihydrolipoyllysine (R04097, EC 2.3.1.168). Catalysed by 2-oxoisovalerate dehydrogenase E2 component (dihydrolipoyl transacylase): bkdB (BMQ_4437).
4) Enzyme N6-(dihydrolipoyl)lysine => Enzyme N6-(lipoyl)lysine. Enzyme N6-(dihydrolipoyl)lysine + NAD+ <=> Enzyme N6-(lipoyl)lysine + NADH + H+ (R07618, EC 1.8.1.4). Catalysed by dihydrolipoyl dehydrogenase: pdhD (BMQ_1349), acoL (BMQ_1882), lpdV (BMQ_4440).
5) From the product of step 3: 3-Methylbutanoyl-CoA => 3-Methylcrotonyl-CoA. 3-Methylbutanoyl-CoA + FAD <=> 3-Methylcrotonyl-CoA + FADH2 (R04095, EC 1.3.8.7). Catalysed by acyl-CoA dehydrogenase: BMQ_2353.
6) 3-Methylcrotonyl-CoA => 3-Methylglutaconyl-CoA. Reaction R04138. No gene is listed for this step.
7) 3-Methylglutaconyl-CoA <=> (S)-3-Hydroxy-3-methylglutaryl-CoA. Reaction R02085. No gene is listed for this step.
8) (S)-3-Hydroxy-3-methylglutaryl-CoA => Acetoacetate. (S)-3-Hydroxy-3-methylglutaryl-CoA <=> Acetyl-CoA + Acetoacetate (R01360, EC 4.1.3.4). Catalysed by hydroxymethylglutaryl-CoA lyase: BMQ_4408.

Propanoyl-CoA metabolism, propanoyl-CoA => succinyl-CoA (module M00741, partly present):
1) Propanoyl-CoA => (S)-Methylmalonyl-CoA. ATP + Propanoyl-CoA + HCO3- <=> ADP + Orthophosphate + (S)-Methylmalonyl-CoA (R01859, EC 6.4.1.3). Catalysed by propionyl-CoA carboxylase beta subunit: BMQ_4426.
2) (S)-Methylmalonyl-CoA <=> (R)-Methylmalonyl-CoA. (R)-Methylmalonyl-CoA <=> (S)-Methylmalonyl-CoA (R02765, EC 5.1.99.1). Catalysed by methylmalonyl-CoA/ethylmalonyl-CoA epimerase: mce (BMQ_4427).
3) (R)-Methylmalonyl-CoA <=> Succinyl-CoA (R00833, EC 5.4.99.2). Catalysed by methylmalonyl-CoA mutase: mutB (BMQ_4435), mutA (BMQ_4436).

Further reactions:
L-Leucine <=> 4-Methyl-2-oxopentanoate. L-Leucine + H2O + NAD+ <=> 4-Methyl-2-oxopentanoate + Ammonia + NADH + H+ (R01088, EC 1.4.1.9). Catalysed by leucine dehydrogenase: bcd (BMQ_4442).
3-Methyl-2-oxobutanoic acid + Thiamin diphosphate => 2-Methyl-1-hydroxypropyl-ThPP. 3-Methyl-2-oxobutanoic acid + Thiamin diphosphate <=> 2-Methyl-1-hydroxypropyl-ThPP + CO2 (R07599, EC 1.2.4.4). Catalysed by 2-oxoisovalerate dehydrogenase E1 component subunit alpha: bkdAA; 2-oxoisovalerate dehydrogenase E1 component subunit beta: bkdAB.
2-Methyl-1-hydroxypropyl-ThPP + Enzyme N6-(lipoyl)lysine <=> [Dihydrolipoyllysine-residue (2-methylpropanoyl)transferase] S-(2-methylpropanoyl)dihydrolipoyllysine + Thiamin diphosphate (R07600, EC 1.2.4.4). Catalysed by 2-oxoisovalerate dehydrogenase E1 component subunit alpha: bkdAA; 2-oxoisovalerate dehydrogenase E1 component subunit beta: bkdAB.
(S)-3-Methyl-2-oxopentanoic acid + Thiamin diphosphate => 2-Methyl-1-hydroxybutyl-ThPP. (S)-3-Methyl-2-oxopentanoic acid + Thiamin diphosphate <=> 2-Methyl-1-hydroxybutyl-ThPP + CO2 (R07603, EC 1.2.4.4). Catalysed by 2-oxoisovalerate dehydrogenase E1 component subunit alpha: bkdAA; 2-oxoisovalerate dehydrogenase E1 component subunit beta: bkdAB.
Enzyme N6-(lipoyl)lysine + 2-Methyl-1-hydroxybutyl-ThPP => [Dihydrolipoyllysine-residue (2-methylpropanoyl)transferase] S-(2-methylbutanoyl)dihydrolipoyllysine + Thiamin diphosphate. 2-Methyl-1-hydroxybutyl-ThPP + Enzyme N6-(lipoyl)lysine <=> [Dihydrolipoyllysine-residue (2-methylpropanoyl)transferase] S-(2-methylbutanoyl)dihydrolipoyllysine + Thiamin diphosphate (R07604, EC 1.2.4.4). Catalysed by 2-oxoisovalerate dehydrogenase E1 component subunit alpha: bkdAA; 2-oxoisovalerate dehydrogenase E1 component subunit beta: bkdAB.
[Dihydrolipoyllysine-residue (2-methylpropanoyl)transferase] S-(2-methylbutanoyl)dihydrolipoyllysine => (S)-2-Methylbutanoyl-CoA + Enzyme N6-(dihydrolipoyl)lysine. (S)-2-Methylbutanoyl-CoA + Enzyme N6-(dihydrolipoyl)lysine <=> CoA + [Dihydrolipoyllysine-residue (2-methylpropanoyl)transferase] S-(2-methylbutanoyl)dihydrolipoyllysine (R03174, EC 2.3.1.168). Catalysed by 2-oxoisovalerate dehydrogenase E2 component (dihydrolipoyl transacylase): bkdB.
(S)-2-Methylbutanoyl-CoA => 2-Methylbut-2-enoyl-CoA. (S)-2-Methylbutanoyl-CoA + Acceptor <=> 2-Methylbut-2-enoyl-CoA + Reduced acceptor (R03172, EC 1.3.8.1, 1.3.8.7). Catalysed by butyryl-CoA dehydrogenase: acdA (BMQ_5182); acyl-CoA dehydrogenase: BMQ_2353.
2-Methylacetoacetyl-CoA => Propanoyl-CoA + Acetyl-CoA. Propanoyl-CoA + Acetyl-CoA <=> CoA + 2-Methylacetoacetyl-CoA (R00927, EC 2.3.1.16). Catalysed by acetyl-CoA acyltransferase: fadA (BMQ_5006).
Acetyl-CoA <=> Acetoacetyl-CoA. 2 Acetyl-CoA <=> CoA + Acetoacetyl-CoA (R00238, EC 2.3.1.16, 2.3.1.9). Catalysed by acetyl-CoA C-acetyltransferase: BMQ_2371, BMQ_2497, BMQ_4407, mmgA (BMQ_5185); acetyl-CoA acyltransferase: fadA.
[Dihydrolipoyllysine-residue (2-methylpropanoyl)transferase] S-(2-methylpropanoyl)dihydrolipoyllysine => 2-Methylpropanoyl-CoA + Enzyme N6-(dihydrolipoyl)lysine. 2-Methylpropanoyl-CoA + Enzyme N6-(dihydrolipoyl)lysine <=> CoA + [Dihydrolipoyllysine-residue (2-methylpropanoyl)transferase] S-(2-methylpropanoyl)dihydrolipoyllysine (R02662, EC 2.3.1.168). Catalysed by 2-oxoisovalerate dehydrogenase E2 component (dihydrolipoyl transacylase): bkdB.
2-Methylpropanoyl-CoA => 2-Methylprop-2-enoyl-CoA. 2-Methylpropanoyl-CoA + Acceptor <=> 2-Methylprop-2-enoyl-CoA + Reduced acceptor (R02661, EC 1.3.8.1, 1.3.8.7). Catalysed by butyryl-CoA dehydrogenase: acdA; acyl-CoA dehydrogenase: BMQ_2353.
(S)-Methylmalonate semialdehyde => Methylmalonate. (S)-Methylmalonate semialdehyde + NAD+ + H2O <=> Methylmalonate + NADH + H+ (R03869, EC 1.2.1.3). Catalysed by aldehyde dehydrogenase (NAD+): BMQ_1564, BMQ_2140, BMQ_3373.
Acetoacetate <=> Acetoacetyl-CoA. Succinyl-CoA + Acetoacetate <=> Succinate + Acetoacetyl-CoA (R00410, EC 2.8.3.5). Catalysed by 3-oxoacid CoA-transferase: scoB (BMQ_2370); 3-oxoacid CoA-transferase subunit A: scoA (BMQ_2369), scoA (BMQ_4406); 3-oxoacid CoA-transferase subunit B: scoB (BMQ_4405).
L-Valine <=> 3-Methyl-2-oxobutanoic acid. L-Valine + 2-Oxoglutarate <=> 3-Methyl-2-oxobutanoic acid + L-Glutamate (R01214, EC 2.6.1.42). Catalysed by branched-chain amino acid aminotransferase: ilvK.
L-Valine <=> 3-Methyl-2-oxobutanoic acid. L-Valine + H2O + NAD+ <=> 3-Methyl-2-oxobutanoic acid + Ammonia + NADH + H+ (R01434, EC 1.4.1.9). Catalysed by leucine dehydrogenase: bcd.
2-Methyl-3-oxopropanoate => Propanoyl-CoA. 2-Methyl-3-oxopropanoate + CoA + NAD+ <=> Propanoyl-CoA + CO2 + NADH + H+ (R00922, EC 1.2.1.27). Catalysed by malonate-semialdehyde dehydrogenase (acetylating) / methylmalonate-semialdehyde dehydrogenase: mmsA (BMQ_0490), mmsA (BMQ_3468), mmsA (BMQ_4418).
L-Isoleucine <=> (S)-3-Methyl-2-oxopentanoic acid. L-Isoleucine + 2-Oxoglutarate <=> (S)-3-Methyl-2-oxopentanoic acid + L-Glutamate (R02199, EC 2.6.1.42). Catalysed by branched-chain amino acid aminotransferase: ilvK.
L-3-Aminoisobutanoate <=> (S)-Methylmalonate semialdehyde. L-3-Aminoisobutanoate + 2-Oxoglutarate <=> (S)-Methylmalonate semialdehyde + L-Glutamate (R04188, EC 2.6.1.22). Catalysed by 4-aminobutyrate aminotransferase / (S)-3-amino-2-methylpropionate transaminase / 5-aminovalerate transaminase: gabT (BMQ_4078).

Other genes on the map:
BMQ_0977: 3-hydroxy-3-methylglutaryl coenzyme
